Cysteine biosynthesis in Ruficoccus ZRK36

Genome GCF_019603315.1 (Verrucomicrobiota); 7 of 8 orthologous groups present.

- CysN, Sulfate adenylyltransferase large subunit (COG2895; EC 2.7.7.4): K0V07_RS00140 (WP_220622506.1, 424 aa)
- CysC, Adenylylsulfate kinase (COG0529; EC 2.7.1.25): K0V07_RS00150 (WP_220622508.1, 202 aa)
- CysH, Phosphoadenylyl sulfate (PAPS) reductase (COG0175; EC 1.8.4.8): K0V07_RS00145 (WP_220622507.1, 303 aa), K0V07_RS15390 (WP_220622277.1, 244 aa)
- CysJ, Sulfite reductase alpha subunit (flavoprotein) (COG0369; EC 1.8.1.2): K0V07_RS00910 (WP_220622652.1, 620 aa), K0V07_RS12940 (WP_220621808.1, 154 aa), K0V07_RS13845 (WP_255567995.1, 156 aa)
- CysI, Sulfite reductase beta subunit (hemoprotein) (COG0155; EC 1.8.1.2): K0V07_RS02425 (WP_220622942.1, 568 aa)
- CysE, Serine acetyltransferase (COG1045; EC 2.3.1.30): K0V07_RS01440 (WP_220622754.1, 259 aa), K0V07_RS16600 (WP_220623183.1, 150 aa)
- CysK, Cysteine synthase (COG0031; EC 2.5.1.47): K0V07_RS07010 (WP_220623824.1, 319 aa), K0V07_RS14410 (WP_220622087.1, 318 aa)
Not found in this genome: MET3 (COG2046)
